Organism: Candidatus Galacturonatibacter soehngenii. Proteins placed by automatic annotation (unreviewed entries).

Sub-pathway: D-glyceraldehyde 3-phosphate and glycerone phosphate from D-glucose
Step 2 of 4: glucose-6-phosphate isomerase (EC 5.3.1.9). Genes: pgi (F7O84_13920, A0A7V7QL49)
  alpha-D-glucose 6-phosphate = beta-D-fructose 6-phosphate [RHEA:11816]
Step 3 of 4: diphosphate--fructose-6-phosphate 1-phosphotransferase (EC 2.7.1.90). Genes: pfp (F7O84_11045, A0A7V7QKM7)
  beta-D-fructose 6-phosphate + diphosphate = beta-D-fructose 1,6-bisphosphate + phosphate + H(+) [RHEA:13613]
Step 3 of 4: 6-phosphofructokinase (EC 2.7.1.11). Genes: pfkA (F7O84_14435, A0A7V7QIN9), pfkA (F7O84_13405, A0A7V7QL01)
  beta-D-fructose 6-phosphate + ATP = beta-D-fructose 1,6-bisphosphate + ADP + H(+) [RHEA:16109]

Sub-pathway: D-glyceraldehyde 3-phosphate from glycerone phosphate
Step 1 of 1: triose-phosphate isomerase (EC 5.3.1.1). Genes: tpiA (F7O84_02900, A0A7V7UGV4)
  D-glyceraldehyde 3-phosphate = dihydroxyacetone phosphate [RHEA:18585]

Sub-pathway: pyruvate from D-glyceraldehyde 3-phosphate
Step 2 of 5: phosphoglycerate kinase (EC 2.7.2.3). Genes: pgk (F7O84_02895, A0A7V7QLH2)
  (2R)-3-phosphoglycerate + ATP = (2R)-3-phospho-glyceroyl phosphate + ADP [RHEA:14801]
Step 3 of 5: phosphoglycerate mutase (2,3-diphosphoglycerate-dependent) (EC 5.4.2.11); phosphoglycerate mutase (2,3-diphosphoglycerate-independent) (EC 5.4.2.12). Genes: gpmI (F7O84_03010, A0A7V7QME0)
  (2R)-2-phosphoglycerate = (2R)-3-phosphoglycerate [RHEA:15901]
Step 4 of 5: phosphopyruvate hydratase (EC 4.2.1.11). Genes: eno (F7O84_09630, A0A7V7QJW0)
  (2R)-2-phosphoglycerate = phosphoenolpyruvate + H2O [RHEA:10164]
Step 5 of 5: pyruvate kinase (EC 2.7.1.40). Genes: pyk (F7O84_07315, A0A7V7QNJ0)
  pyruvate + ATP = phosphoenolpyruvate + ADP + H(+) [RHEA:18157]

Pathway: glycolysis (carbohydrate degradation) in Candidatus Galacturonatibacter soehngenii.
